Iron-sulfur cluster biosynthesis in Kluyvera genomosp. 3

Class: Cofactor biosynthesis. Proteins placed by automatic annotation (unreviewed entries).

Member: cysteine desulfurase (EC 2.8.1.7). Genes: iscS (GY169_05995, A0A248KH78)
  (sulfur carrier)-H + L-cysteine = (sulfur carrier)-SH + L-alanine [RHEA:43892]
Member: cysteine desulfurase (EC 2.8.1.7); selenocysteine lyase (EC 4.4.1.16). Genes: sufS (GY169_13040, A0A6G9RL83)
  (sulfur carrier)-H + L-cysteine = (sulfur carrier)-SH + L-alanine [RHEA:43892]
  L-selenocysteine + AH2 = hydrogenselenide + L-alanine + A + H(+) [RHEA:11632]
Other members. Genes: sufE (GY169_13035, A0A6G9RNY6)
